Organism: Chlorobaculum thiosulfatiphilum. Proteins placed by automatic annotation (unreviewed entries).

Member: 6-carboxytetrahydropterin synthase (EC 4.1.2.50). Genes: FGF66_08890 (A0A5C4S4R5), FGF66_09030 (A0A5C4S5D0)
  7,8-dihydroneopterin 3'-triphosphate + H2O = 6-carboxy-5,6,7,8-tetrahydropterin + triphosphate + acetaldehyde + 2 H(+) [RHEA:27966]
Member: 7-carboxy-7-deazaguanine synthase (EC 4.3.99.3). Genes: queE (FGF66_09580, A0A5C4S4B5)
  6-carboxy-5,6,7,8-tetrahydropterin + H(+) = 7-carboxy-7-carbaguanine + NH4(+) [RHEA:27974]
Member: 7-cyano-7-deazaguanine synthase (EC 6.3.4.20). Genes: queC (FGF66_06470, A0A5C4S826)
  7-carboxy-7-carbaguanine + NH4(+) + 2 ATP = 7-cyano-7-carbaguanine + 2 AMP + 2 diphosphate + 2 H(+) [RHEA:27982]

Pathway: 7-cyano-7-deazaguanine biosynthesis (purine metabolism) in Chlorobaculum thiosulfatiphilum.
